LPS lipid A biosynthesis in Tepidamorphus gemmatus

Class: Bacterial outer membrane biogenesis. Proteins placed by automatic annotation (unreviewed entries).

Member: UDP-N-acetylglucosamine diphosphorylase (EC 2.7.7.23); glucosamine-1-phosphate N-acetyltransferase (EC 2.3.1.157). Genes: glmU (EDC22_102226, A0A4R3MG17)
  N-acetyl-alpha-D-glucosamine 1-phosphate + UTP + H(+) = UDP-N-acetyl-alpha-D-glucosamine + diphosphate [RHEA:13509]
  alpha-D-glucosamine 1-phosphate + acetyl-CoA = N-acetyl-alpha-D-glucosamine 1-phosphate + CoA + H(+) [RHEA:13725]
Member: UDP-3-O-(3-hydroxymyristoyl)glucosamine N-acyltransferase (EC 2.3.1.191). Genes: lpxD (EDC22_102285, A0A4R3ML50)
  a UDP-3-O-[(3R)-3-hydroxyacyl]-alpha-D-glucosamine + a (3R)-hydroxyacyl-[ACP] = a UDP-2-N,3-O-bis[(3R)-3-hydroxyacyl]-alpha-D-glucosamine + holo-[ACP] + H(+) [RHEA:53836]
